One subsystem of EMBL GEMs Chlorobium limicola DSM 245, a genome-scale metabolic model of Chlorobium limicola DSM 245: 6 reactions and 6 genes.
The model file names no subsystems; reactions are grouped by the subsystem or pathway that their identifiers have in BiGG, VMH, KEGG or MetaCyc, so a group may be only a fragment of its pathway.

reaction | equation | compartment | EC | gene rule | PMID
Malic enzyme (NAD) | L-Malate + NAD+ -> CO2 + NADH + Pyruvate | cytosol | 1.1.1.39 | WP_012466259.1 | -
Malic enzyme (NADP) | L-Malate + NADP+ -> CO2 + NADPH + Pyruvate | cytosol | 1.1.1.40 | WP_012466259.1 | -
Inorganic diphosphatase | H2O + Diphosphate -> H+ + 2 Phosphate | cytosol | 3.6.1.1 | WP_012465375.1 or WP_012466894.1 or WP_012467263.1 | -
Inorganic triphosphatase | H2O + Inorganic triphosphate -> H+ + Phosphate + Diphosphate | cytosol | 3.6.1.25 | WP_012465375.1 or WP_012466894.1 | -
Phosphoenolpyruvate carboxylase | CO2 + H2O + Phosphoenolpyruvate -> H+ + Oxaloacetate + Phosphate | cytosol | 4.1.1.31 | WP_012465574.1 | -
Phosphoenolpyruvate carboxykinase | ATP + Oxaloacetate -> ADP + CO2 + Phosphoenolpyruvate | cytosol | 4.1.1.49 | WP_012465020.1 | -

Genes: WP_012466259.1, WP_012465375.1, WP_012466894.1, WP_012467263.1, WP_012465574.1, WP_012465020.1

Subsystem: Anaplerotic Reactions